# Naphthalene degradation - Brumicola nitratireducens
KEGG pathway gni00626
Organism: Brumicola nitratireducens (Prokaryotes > Bacteria > other Gammaproteobacteria > Brumicola)
The steps and any description are KEGG's general ones. This genome's genes are matched to them by orthology.
Class: Metabolism > Xenobiotics biodegradation and metabolism

## Reactions
* 1-Hydroxymethylnaphthalene => 1-Naphthaldehyde. 1-Hydroxymethylnaphthalene + NAD+ <=> 1-Naphthaldehyde + NADH + H+ (R06917, EC 1.1.1.1). Catalysed by S-(hydroxymethyl)glutathione dehydrogenase / alcohol dehydrogenase: frmA (GNIT_0810).
* (2-Naphthyl)methanol => 2-Naphthaldehyde. (2-Naphthyl)methanol + NAD+ <=> 2-Naphthaldehyde + NADH + H+ (R06927, EC 1.1.1.1). Catalysed by S-(hydroxymethyl)glutathione dehydrogenase / alcohol dehydrogenase: frmA.
